Cationic antimicrobial peptide (CAMP) resistance - Burkholderia dolosa
KEGG pathway bdl01503
Organism: Burkholderia dolosa (Prokaryotes > Bacteria > Betaproteobacteria > Burkholderia)
The steps and any description are KEGG's general ones. This genome's genes are matched to them by orthology.
Class: Human Diseases > Drug resistance: antimicrobial

[Interactions and regulation (reference wiring, genes placed by orthology)]
mexA/AK34_1418 [acrA]/AK34_4099 [acrA] binds AK34_1417 [acrB]/AK34_4098 [acrB]/AK34_481 [acrB].
lpxA activates KDO2-lipid A.

[Genes]
AK34_1264: glycosyltransferase like 2 family protein [K10012; EC 2.4.2.53]
AK34_1261: polysaccharide deacetylase family protein [K13014; EC 3.5.1.-]
AK34_3606: N-acetylmuramoyl-L-alanine amidase family protein [K01448; EC 3.5.1.28]
AK34_520: N-acetylmuramoyl-L-alanine amidase family protein [K01448; EC 3.5.1.28]
AK34_2041: peptidase Do family protein [K04771; EC 3.4.21.107]
AK34_3899: PDZ domain protein [K04771; EC 3.4.21.107]
AK34_474: peptidase Do family protein [K04771; EC 3.4.21.107]
AK34_186: DSBA-like thioredoxin domain protein [K03673; EC 1.8.4.15]
AK34_1024: cyclophilin type peptidyl-prolyl cis-trans isomerase/CLD family protein [K03767; EC 5.2.1.8]
AK34_1418: efflux transporter, RND family, MFP subunit [K03585]
AK34_4099: efflux transporter, RND family, MFP subunit [K03585]
mexA (AK34_480): multidrug resistance protein mexA [K03585]
AK34_1417: acrB/AcrD/AcrF family protein [K18138]
AK34_4098: acrB/AcrD/AcrF family protein [K18138]
AK34_481: RND transporter, hydrophobe/amphiphile efflux-1 family protein [K18138]
lpxA (AK34_1099): acyl-[acyl-carrier-protein]-UDP-N-acetylglucosamine O-acyltransferase [K00677; EC 2.3.1.129]
AK34_3912: hypothetical protein [K14205; EC 2.3.2.3]
